Pathway: Phosphotransferase system (PTS) - Paraburkholderia tropica
KEGG pathway ptro02060
Organism: Paraburkholderia tropica (Prokaryotes > Bacteria > Betaproteobacteria > Paraburkholderia)
Genes are placed on KEGG's reference pathway by orthology. The organism may not use every step.
Class: Environmental Information Processing > Membrane transport

The phosphoenolpyruvate (PEP)-dependent phosphotransferase system (PTS) is a major mechanism used by bacteria for uptake of carbohydrates, particularly hexoses, hexitols, and disaccharides, where the source of energy is from PEP. The PTS consists of two general components, enzyme I (EI) and histidine phosphocarrier protein (HPr), and of membrane-bound sugar specific permeases (enzymes II). Each enzyme II (EII) complex consists of one or two hydrophobic integral membrane domains (domains C and D) and two hydrophilic domains (domains A and B). EII complexes may exist as distinct proteins or as a single multidomain protein. The PTS catalyzes the uptake of carbohydrates and their conversion into their respective phosphoesters during transport. There are four successive phosphoryl transfers in the PTS. Initial autophosphorylation of EI, using PEP as a substrate, is followed by transfer of the phosphoryl group from EI to HPr. EIIA catalyzes the self-phosphoryl transfer from HPr after which the phosphoryl group is transferred to histidine or cysteine residues of EIIB. The sugar is transported through the membrane-bound EIIC and is phosphorylated by the appropriate sugar-specific EIIB.

## Interactions and regulation (reference wiring, genes placed by orthology)
* ptsP activates G5S35_01215 [ptsH] by phosphorylation.
* G5S35_01215 [ptsH] activates G5S35_01380 [nagE] by phosphorylation.
* G5S35_01380 [nagE] is linked to N-Acetyl-D-glucosamine 6-phosphate (relation type not given).
* ptsP activates ptsP/G5S35_01215 [ptsH] by phosphorylation.
* N-Acetyl-D-glucosamine is linked to G5S35_01380 [nagE] (relation type not given).
* Nitrogen is linked to ptsN (relation type not given).

## Genes
* ptsP (G5S35_01220): phosphoenolpyruvate--protein phosphotransferase [K08483; EC 2.7.3.9]
* G5S35_01215: HPr family phosphocarrier protein [K02784]
* G5S35_01380: N-acetylglucosamine PTS system EIICBA or EIICB component [K02804; EC 2.7.1.193]
* ptsP (G5S35_01375): phosphoenolpyruvate--protein phosphotransferase [K23993; EC 2.7.3.9, 2.7.1.202]
* ptsN (G5S35_01525): PTS IIA-like nitrogen regulatory protein PtsN [K02806; EC 2.7.1.-]

## Compounds on the reference map, across all species
Pyruvate; D-Glucose; Ascorbate; Phosphoenolpyruvate; Sucrose; D-Glucose 6-phosphate; D-Fructose; D-Galactose; N-Acetyl-D-glucosamine; D-Mannose; Cellobiose; Maltose; Lactose; D-Mannose 6-phosphate; D-Glucosamine; D-Glucosamine 6-phosphate; D-Fructose 1,6-bisphosphate; N-Acetyl-D-glucosamine 6-phosphate; Mannitol; D-Mannitol 1-phosphate; alpha,alpha'-Trehalose 6-phosphate; Nitrogen; D-Sorbitol; alpha,alpha-Trehalose; D-Fructose 1-phosphate; Sorbitol 6-phosphate; D-Galactose 6-phosphate; N-Acetyl-D-galactosamine; Salicin; Sorbose; Chitobiose; Galactitol; D-Glucoside; D-Galactosamine; N-Acetylmuramate; Sorbose 1-phosphate; Maltose 6'-phosphate; 2-Amino-2-deoxy-D-gluconate; 6-Phospho-beta-D-glucosyl-(1,4)-D-glucose; Lactose 6'-phosphate; Arbutin; Arbutin 6-phosphate; Salicin 6-phosphate; Galactitol 1-phosphate; N-Acetyl-D-galactosamine 6-phosphate; D-Galactosamine 6-phosphate; 2-O-(alpha-D-Mannosyl)-D-glycerate; L-Ascorbate 6-phosphate; Fructoselysine; Fructoselysine 6-phosphate; Sucrose 6-phosphate; N-Acetylmuramic acid 6-phosphate; 2-O-(6-Phospho-alpha-mannosyl)-D-glycerate; D-Glucosaminate-6-phosphate; Glucoselysine; Glucoselysine-6-phosphate; N,N'-Diacetylchitobiose 6'-phosphate

## Related pathways
* Fructose and mannose metabolism
